Cysteine biosynthesis in Nibricoccus aquaticus HZ-65

Genome GCF_002310495.1 (Verrucomicrobiota); 7 of 8 orthologous groups present.

- CysN, Sulfate adenylyltransferase large subunit (COG2895; EC 2.7.7.4): CMV30_RS00865 (WP_096057546.1, 423 aa)
- CysC, Adenylylsulfate kinase (COG0529; EC 2.7.1.25): CMV30_RS00875 (WP_096054270.1, 203 aa)
- CysH, Phosphoadenylyl sulfate (PAPS) reductase (COG0175; EC 1.8.4.8): CMV30_RS00870 (WP_096054269.1, 301 aa), CMV30_RS16130 (WP_096056980.1, 237 aa)
- CysJ, Sulfite reductase alpha subunit (flavoprotein) (COG0369; EC 1.8.1.2): CMV30_RS00415 (WP_096054196.1, 586 aa), CMV30_RS03520 (WP_096054731.1, 158 aa), CMV30_RS16380 (WP_281254865.1, 396 aa)
- CysI, Sulfite reductase beta subunit (hemoprotein) (COG0155; EC 1.8.1.2): CMV30_RS00410 (WP_096054195.1, 599 aa), CMV30_RS01230 (WP_096057552.1, 576 aa)
- CysE, Serine acetyltransferase (COG1045; EC 2.3.1.30): CMV30_RS02160 (WP_096054495.1, 306 aa)
- CysK, Cysteine synthase (COG0031; EC 2.5.1.47): CMV30_RS01730 (WP_096057561.1, 318 aa), CMV30_RS15195 (WP_096056823.1, 330 aa)
Not found in this genome: MET3 (COG2046)
